MapMan bin: Nutrient uptake > metal homeostasis > iron > regulation
Species: Salvia bowleyana
Database: MapMan bin assignment (PLAZA 5.0)
Identifier: 25.4.2.1
Parent bin: Nutrient uptake > metal homeostasis > iron
Child terms with annotated genes: Nutrient uptake > metal homeostasis > iron > regulation > signal transduction factor (PRI1) (3); Nutrient uptake > metal homeostasis > iron > regulation > iron homeostasis regulator (POPEYE) (3); Nutrient uptake > metal homeostasis > iron > regulation > iron uptake regulator (FIT) (2); Nutrient uptake > metal homeostasis > iron > regulation > bHLH-Ib-class iron/copper homeostasis regulator (1); Nutrient uptake > metal homeostasis > iron > regulation > bHLH-IVa-class iron homeostasis regulator (5)

Nutrient uptake > metal homeostasis > iron > regulation > signal transduction factor (PRI1) (3):
- SalBow2G2117
- SalBow3G2213
- SalBow7G1848

Nutrient uptake > metal homeostasis > iron > regulation > iron homeostasis regulator (POPEYE) (3):
- SalBow1G0094
- SalBow3G2226
- SalBow3G3562

Nutrient uptake > metal homeostasis > iron > regulation > iron uptake regulator (FIT) (2):
SalBow3G2912, SalBow6G6360

Nutrient uptake > metal homeostasis > iron > regulation > bHLH-Ib-class iron/copper homeostasis regulator (1):
- SalBow6G1767

Nutrient uptake > metal homeostasis > iron > regulation > bHLH-IVa-class iron homeostasis regulator (5):
- SalBow6G0775
- SalBow6G1225
- SalBow6G4341
- SalBow7G2049
- SalBow7G4691
